Tetrahydrofolate biosynthesis in Halosimplex rubrum

Class: Cofactor biosynthesis. Proteins placed by automatic annotation (unreviewed entries).

Sub-pathway: 2-amino-4-hydroxy-6-hydroxymethyl-7,8-dihydropteridine diphosphate from 7,8-dihydroneopterin triphosphate
Step 3 of 4: dihydroneopterin aldolase (EC 4.1.2.25). Genes: mptD (HZS55_00305, A0A7D5T430)
  7,8-dihydroneopterin = 6-hydroxymethyl-7,8-dihydropterin + glycolaldehyde [RHEA:10540]
